One subsystem of EMBL GEMs Corynebacterium cystitidis DSM 20524, a genome-scale metabolic model of Corynebacterium cystitidis DSM 20524: 8 reactions and 9 genes.
The model file names no subsystems; reactions are grouped by the subsystem or pathway that their identifiers have in BiGG, VMH, KEGG or MetaCyc, so a group may be only a fragment of its pathway.

1. Aldehyde dehydrogenase  formaldehyde  NAD, EC 1.2.1.46
   Formaldehyde + H2O + NAD+ -> Formate + 2 H+ + NADH  (cytosol)
   Genes: WP_092257636.1 or WP_092260534.1

2. FORMCOAL
   ATP + CoA + Formate -> AMP + Formyl-CoA + Diphosphate  (cytosol)

3. Formyl coa hydrolase, EC 3.1.2.10
   Formyl-CoA + H2O -> CoA + Formate + H+  (cytosol)
   Genes: WP_092255098.1

4. BMNMSHS
   Mycothiol (reduced) + Bimane -> 2 H+ + Bimane conjugated mycothiol (mtb)  (cytosol)

5. Cys-1D-myo-inositol 2-deoxy-D-glucopyranoside synthase
   ATP + L-Cysteine + 1D-myo-inositol 2-deoxy-D-glucopyranoside -> AMP + 2 H+ + Diphosphate + Cys-1D-myo-inositol 2-deoxy-D-glucopyranoside  (cytosol)
   Genes: WP_092255367.1

6. CYTBD2
   2 H+ [cytosol] + Menaquinol 8 [cytosol] + 0.5 O2 [cytosol] -> H2O [cytosol] + Menaquinone 8 [cytosol] + 2 H+ [extracellular space]
   Genes: WP_092260658.1 and WP_092260660.1 and WP_092260662.1 and WP_092260696.1

7. MYCTR
   NADP+ + 2 Mycothiol (reduced) <-> H+ + NADPH + Mycothiol (oxidized - dimer)  (cytosol)
   Genes: WP_092254796.1

8. MYCTR2
   Oxidized glutathione + 2 Mycothiol (reduced) <-> 2 Reduced glutathione + Mycothiol (oxidized - dimer)  (cytosol)
   Genes: WP_092254796.1

Genes: WP_092257636.1, WP_092260534.1, WP_092255367.1, WP_092260658.1, WP_092260660.1, WP_092260662.1, WP_092260696.1, WP_092255098.1, WP_092254796.1

Subsystem: Redox Metabolism